Urea cycle in Enterococcus faecalis ERR2221251
Subsystem of AGORA2 Enterococcus faecalis ERR2221251, a genome-scale metabolic model of Enterococcus faecalis ERR2221251, version 2.01. It holds 6 reactions and 5 genes.

1. N-acetylglutamate synthase, EC 2.3.1.1
   Acetyl-CoA + L-glutamate → N-acetyl-L-glutamate(2-) + CoA + H+  (cytosol)
   Genes: ERR2221251.contigs.RAST.CDS.1300

2. Acetylornithine deacetylase, reversible, EC 3.5.1.14, 3.5.1.16
   N(2)-acetyl-L-ornithine + H2O ⇌ Acetate + Ornithine  (cytosol)
   Genes: ERR2221251.contigs.RAST.CDS.1491 or ERR2221251.contigs.RAST.CDS.1563

3. ornithine carbamoyltransferase, EC 2.1.3.3
   Carbamoyl phosphate + Ornithine ⇌ L-citrulline + H+ + phosphate  (cytosol)
   Genes: ERR2221251.contigs.RAST.CDS.635 or ERR2221251.contigs.RAST.CDS.1562

4. Ornithine Decarboxylase, EC 4.1.1.17
   H+ + Ornithine → CO2 + Putrescine  (cytosol)

5. Spermidine Synthase, EC 2.5.1.16
   S-Adenosylmethioninamine + Putrescine → 5-Methylthioadenosine + H+ + Spermidine  (cytosol)

6. L-Glutamate 5-Semialdehyde Dehydratase (Spontaneous)
   L-Glutamate 5-semialdehyde → 1-Pyrroline-5-carboxylate + H2O + H+  (cytosol)